A KEGG organism pathway
Organism: Xanthomonas perforans (Prokaryotes > Bacteria > other Gammaproteobacteria > Xanthomonas)
Derived from the reference map by orthology, which does not show that the pathway is active here.

[Reaction sequence 1]
(1) D-Fructose 6-phosphate <=> D-Mannose 6-phosphate. D-Mannose 6-phosphate <=> D-Fructose 6-phosphate (R00772, EC 5.3.1.8). Catalysed by mannose-1-phosphate guanylyltransferase / mannose-6-phosphate isomerase: BJD13_21220.
(2) D-Mannose 6-phosphate <=> D-Mannose 1-phosphate (R01818, EC 5.4.2.8). Catalysed by phosphomannomutase / phosphoglucomutase: BJD13_21225, BJD13_19400.
(3) D-Mannose 1-phosphate => GDP-mannose. GTP + D-Mannose 1-phosphate <=> Diphosphate + GDP-mannose (R00885, EC 2.7.7.13). Catalysed by mannose-1-phosphate guanylyltransferase / mannose-6-phosphate isomerase: BJD13_21220.

[Further reactions]
- D-Fructose => D-Fructose 6-phosphate. ATP + D-Fructose <=> ADP + D-Fructose 6-phosphate (R00760, EC 2.7.1.4). Catalysed by fructokinase: BJD13_08840.
- D-Fructose 6-phosphate => D-Fructose 1,6-bisphosphate. ATP + D-Fructose 6-phosphate <=> ADP + D-Fructose 1,6-bisphosphate (R00756, EC 2.7.1.11). Catalysed by ATP-dependent phosphofructokinase / diphosphate-dependent phosphofructokinase: BJD13_21965.
- D-Fructose 1,6-bisphosphate => D-Fructose 6-phosphate. D-Fructose 1,6-bisphosphate + H2O <=> D-Fructose 6-phosphate + Orthophosphate (R00762, EC 3.1.3.11). Catalysed by fructose-1,6-bisphosphatase I: BJD13_16480.
- D-Fructose 6-phosphate <=> D-Fructose 1,6-bisphosphate. Diphosphate + D-Fructose 6-phosphate <=> Orthophosphate + D-Fructose 1,6-bisphosphate (R00764, EC 2.7.1.90). Catalysed by ATP-dependent phosphofructokinase / diphosphate-dependent phosphofructokinase: BJD13_21965.
- D-Fructose 1,6-bisphosphate <=> D-Glyceraldehyde 3-phosphate. D-Fructose 1,6-bisphosphate <=> Glycerone phosphate + D-Glyceraldehyde 3-phosphate (R01068, EC 4.1.2.13). Catalysed by fructose-bisphosphate aldolase, class I: BJD13_22420.
- D-Glyceraldehyde 3-phosphate <=> Glycerone phosphate (R01015, EC 5.3.1.1). Catalysed by triosephosphate isomerase (TIM): BJD13_03115.
- D-Fructose 1-phosphate <=> Glycerone phosphate + D-Glyceraldehyde (R02568, EC 4.1.2.13). Catalysed by fructose-bisphosphate aldolase, class I: BJD13_22420.
- D-Fructose 1-phosphate => D-Fructose 1,6-bisphosphate. ATP + D-Fructose 1-phosphate <=> ADP + D-Fructose 1,6-bisphosphate (R13203, EC 2.7.1.56). Catalysed by 1-phosphofructokinase: BJD13_04005.
- D-Fructose => D-Fructose 1-phosphate. Protein N(pi)-phospho-L-histidine + D-Fructose <=> Protein histidine + D-Fructose 1-phosphate (R03232, EC 2.7.1.202). Catalysed by fructose PTS system EIIBC or EIIC component: BJD13_04000.
- D-Mannose => D-Mannose 6-phosphate. Protein N(pi)-phospho-L-histidine + D-Mannose <=> Protein histidine + D-Mannose 6-phosphate (R02630, EC 2.7.1.191). Catalysed by mannose PTS system EIIA component: BJD13_01755.
- 1,4-beta-D-Mannan => D-Mannose. 1,4-beta-D-Mannan + (n-1) H2O <=> n D-Mannose (R01332, EC 3.2.1.78). Catalysed by mannan endo-1,4-beta-mannosidase: BJD13_07590.
- 2-Dehydro-3-deoxy-L-rhamnonate => 2,4-Diketo-3-deoxy-L-fuconate. 2-Dehydro-3-deoxy-L-rhamnonate + NAD+ <=> 2,4-Diketo-3-deoxy-L-fuconate + NADH + H+ (R11339, EC 1.1.1.401). Catalysed by 2-dehydro-3-deoxy-L-rhamnonate dehydrogenase (NAD+): BJD13_06130.
- 2,4-Diketo-3-deoxy-L-fuconate => (S)-Lactate. 2,4-Diketo-3-deoxy-L-fuconate + H2O <=> (S)-Lactate + Pyruvate (R10691, EC 3.7.1.26). Catalysed by 2,4-didehydro-3-deoxy-L-rhamnonate hydrolase: BJD13_18065.
- alpha-D-Glucose <=> D-Fructose (R00878, EC 5.3.1.5). Catalysed by xylose isomerase: BJD13_07700, BJD13_17820.
- L-Fuculose 1-phosphate => (S)-Lactaldehyde + Glycerone phosphate. L-Fuculose 1-phosphate <=> Glycerone phosphate + (S)-Lactaldehyde (R02262, EC 4.1.2.17). Catalysed by L-fuculose-phosphate aldolase: BJD13_17730.
- D-Allose 6-phosphate <=> D-Allulose 6-phosphate (R09030, EC 5.3.1.6). Catalysed by ribose 5-phosphate isomerase B: BJD13_16220.
- L-Fucose => L-Fucono-1,5-lactone. L-Fucose + NAD+ <=> L-Fucono-1,5-lactone + NADH + H+ (R08926, EC 1.1.1.122). Catalysed by D-threo-aldose 1-dehydrogenase: BJD13_18080, BJD13_16275.
- L-Fucono-1,5-lactone => L-Fuconate. L-Fucono-1,5-lactone + H2O <=> L-Fuconate (R10689, EC 3.1.1.120). Catalysed by L-fucono-1,5-lactonase: BJD13_18075.
- L-Fuconate => 2-Dehydro-3-deoxy-L-fuconate. L-Fuconate <=> 2-Dehydro-3-deoxy-L-fuconate + H2O (R03688, EC 4.2.1.68). Catalysed by L-fuconate dehydratase: BJD13_18055.
- 2-Dehydro-3-deoxy-L-fuconate => 2,4-Diketo-3-deoxy-L-fuconate. 2-Dehydro-3-deoxy-L-fuconate + NAD+ <=> 2,4-Diketo-3-deoxy-L-fuconate + NADH + H+ (R10690, EC 1.1.1.434). Catalysed by 2-dehydro-3-deoxy-L-fuconate 4-dehydrogenase: BJD13_18070.

The pathway described above: Fructose and mannose metabolism - Xanthomonas perforans
KEGG pathway xpe00051
Class: Metabolism > Carbohydrate metabolism

[Modules complete in this genome]
- GDP-Man biosynthesis, Fru-6P => GDP-Man (M01000)
